Organism: Saitozyma podzolica. Proteins placed by automatic annotation (unreviewed entries).

Sub-pathway: acetoacetate from (S)-3-hydroxy-3-methylglutaryl-CoA
Step 1 of 1: hydroxymethylglutaryl-CoA lyase (EC 4.1.3.4). Genes: EHS25_000991 (A0A427YGY6)
  (3S)-3-hydroxy-3-methylglutaryl-CoA = acetoacetate + acetyl-CoA [RHEA:24404]

Pathway: (S)-3-hydroxy-3-methylglutaryl-CoA degradation (metabolic intermediate metabolism) in Saitozyma podzolica.
